Selenocysteinyl-tRNA(Sec) biosynthesis in Clostridium ragsdalei P11

Class: Aminoacyl-tRNA biosynthesis. Proteins placed by automatic annotation (unreviewed entries).

Sub-pathway: L-seryl-tRNA(Sec) from L-serine and tRNA(Sec)
Step 1 of 1: serine--tRNA ligase (EC 6.1.1.11). Genes: serS (CLRAG_20150, A0A1A6ATX9)
  tRNA(Sec) + L-serine + ATP = L-seryl-tRNA(Sec) + AMP + diphosphate + H(+) [RHEA:42580]
  tRNA(Ser) + L-serine + ATP = L-seryl-tRNA(Ser) + AMP + diphosphate + H(+) [RHEA:12292]

Sub-pathway: selenocysteinyl-tRNA(Sec) from L-seryl-tRNA(Sec) (bacterial route)
Step 1 of 1: L-seryl-tRNA(Sec) selenium transferase (EC 2.9.1.1). Genes: selA (CLRAG_32220, A0A1A6ALZ7)
  L-seryl-tRNA(Sec) + selenophosphate + H(+) = L-selenocysteinyl-tRNA(Sec) + phosphate [RHEA:22728]
